Organism: Fusarium flagelliforme. Proteins placed by automatic annotation (unreviewed entries).

Sub-pathway: dUMP from dCTP (dUTP route)
Step 2 of 2: dUTP diphosphatase (EC 3.6.1.23). Genes: FIE12Z_8648 (A0A395MIM5)
  dUTP + H2O = dUMP + diphosphate + H(+) [RHEA:10248]

Pathway: dUMP biosynthesis (pyrimidine metabolism) in Fusarium flagelliforme.
